L-lysine degradation via saccharopine pathway in Microbulbifer rhizosphaerae

Class: Amino-acid degradation. Proteins placed by automatic annotation (unreviewed entries).

Sub-pathway: glutaryl-CoA from L-lysine
Step 6 of 6: dihydrolipoyllysine-residue succinyltransferase (EC 2.3.1.61). Genes: FHS09_000264 (A0A7W4W889)
  N(6)-[(R)-dihydrolipoyl]-L-lysyl-[protein] + succinyl-CoA = N(6)-[(R)-S(8)-succinyldihydrolipoyl]-L-lysyl-[protein] + CoA [RHEA:15213]
